Entner-Doudoroff pathway in Lysobacter arseniciresistens ZS79

Class: Carbohydrate metabolism. Proteins placed by automatic annotation (unreviewed entries).

Member: phosphogluconate dehydratase (EC 4.2.1.12). Genes: edd (N799_11455, A0A0A0ESX8)
  6-phospho-D-gluconate = 2-dehydro-3-deoxy-6-phospho-D-gluconate + H2O [RHEA:17277]
